# Ttc9
Organism: Mus musculus (translated from human by orthology)
Identifier: Q3V038
Protein name: Tetratricopeptide repeat protein 9A

Regulation collected from pathway and interaction resources:
- Myc (Myc proto-oncogene protein) inhibits Ttc9 [SPIKE; PMID 17093053]
- Ctnnb1 (Catenin beta-1) induces transcription of Ttc9 [TFactS; PMID 12782598]
- Foxp3 (Forkhead box protein P3) regulates transcription of Ttc9 [HTRIdb; PMID 20554955]